One subsystem of EMBL GEMs Acinetobacter soli GFJ2, a genome-scale metabolic model of Acinetobacter soli GFJ2: 3 reactions and 1 gene.
The model file names no subsystems; reactions are grouped by the subsystem or pathway that their identifiers have in BiGG, VMH, KEGG or MetaCyc, so a group may be only a fragment of its pathway.

reaction | equation | compartment | EC | gene rule | PMID
Dihydroneopterin aldolase | Dihydroneopterin -> Glycolaldehyde + 2 Amino 4 hydroxy 6 hydroxymethyl 7 8 dihydropteridine | cytosol | - | - | -
Dihydropteroate synthase | 4-Aminobenzoate + 2 Amino 4 hydroxy 6 hydroxymethyl 7 8 dihydropteridine -> Dihydropteroate + H2O | cytosol | - | WP_076031957.1 | -
PABB | Chorismate + Ammonium -> 4-amino-4-deoxychorismate + H2O | cytosol | 2.6.1.85 | - | -

Subsystem: Folate biosynthesis